Target: MRPL3
Organism: Homo sapiens
Evidence: text mining, prediction, high-throughput screens or automatic expansion of pathway diagrams; not curated as such by hand
Identifier: P09001
Protein name: Large ribosomal subunit protein uL3m

Text-mined or predicted regulation:
1. Transcription factors without a cited paper, each regulates transcription of MRPL3: CEBPA [JASPAR, PAZAR, DoRothEA confidence C]; E2F1, E2F2, MYB [RegNetwork, TRED, DoRothEA confidence D]; E2F4, FOXA1, SPI1, STAT1, TFAP2C [PAZAR, DoRothEA confidence D]; ETS1 [HOCOMOCO, JASPAR, PAZAR, DoRothEA confidence C]; GABPA, MYC [ENCODE-proximal]

Intercellular roles and location: intracellular